# Plod3
Organism: Rattus norvegicus (translated from human by orthology)
Evidence: text mining, prediction, high-throughput screens or automatic expansion of pathway diagrams; not curated as such by hand
Identifier: A0A8I6A8W8

Text-mined or predicted regulation:
1. Transcription factors without a cited paper, each regulates transcription of Plod3: A0A8I5ZMQ8 [PAZAR, DoRothEA confidence D]; Myc [RegNetwork, TRED, DoRothEA confidence D]; Zfx [ReMap, DoRothEA confidence D]